A KEGG organism pathway
Organism: Pseudoxanthomonas spadix (Prokaryotes > Bacteria > other Gammaproteobacteria > Pseudoxanthomonas)
Derived from the reference map by orthology, which does not show that the pathway is active here.

[Reaction sequence 1 (genes listed for only part of it)]
1) 3-Phospho-D-glycerate => 3-Phosphonooxypyruvate. 3-Phospho-D-glycerate + NAD+ <=> 3-Phosphonooxypyruvate + NADH + H+ (R01513, EC 1.1.1.95). Catalysed by D-3-phosphoglycerate dehydrogenase / 2-oxoglutarate reductase: DSC_09780.
2) 3-Phosphonooxypyruvate => O-Phospho-L-serine. O-Phospho-L-serine + 2-Oxoglutarate <=> 3-Phosphonooxypyruvate + L-Glutamate (R04173, EC 2.6.1.52). Catalysed by phosphoserine aminotransferase: DSC_08970.
3) O-Phospho-L-serine => L-Serine. Reaction R00582. No gene is listed for this step.

[Further reactions]
* Glycine => L-Serine. 5,10-Methylenetetrahydrofolate + Glycine + H2O <=> Tetrahydrofolate + L-Serine (R00945, EC 2.1.2.1). Catalysed by glycine hydroxymethyltransferase: glyA (DSC_02770).
* 2-Phospho-D-glycerate <=> Phosphoenolpyruvate. 2-Phospho-D-glycerate <=> Phosphoenolpyruvate + H2O (R00658, EC 4.2.1.11). Catalysed by enolase 1/2/3: eno (DSC_10685).
* Phosphoenolpyruvate => Oxaloacetate. Orthophosphate + Oxaloacetate <=> H2O + Phosphoenolpyruvate + CO2 (R00345, EC 4.1.1.31). Catalysed by phosphoenolpyruvate carboxylase: DSC_04770.
* Oxaloacetate => (S)-Malate. (S)-Malate + NAD+ <=> Oxaloacetate + NADH + H+ (R00342, EC 1.1.1.37). Catalysed by malate dehydrogenase: DSC_12665.
* Acetate <=> Acetyl phosphate. ATP + Acetate <=> ADP + Acetyl phosphate (R00315, EC 2.7.2.1). Catalysed by acetate kinase: DSC_08380.
* Acetyl phosphate <=> Acetyl-CoA. Acetyl-CoA + Orthophosphate <=> CoA + Acetyl phosphate (R00230, EC 2.3.1.8). Catalysed by phosphate acetyltransferase: DSC_08370.
* Acetate <=> Acetyl-CoA. ATP + Acetate + CoA <=> AMP + Diphosphate + Acetyl-CoA (R00235, EC 6.2.1.1). Catalysed by acetyl-CoA synthetase: DSC_03570, DSC_00690.
* (2R)-3-Sulfolactate => 3-Sulfopyruvate. (2R)-3-Sulfolactate + NAD+ <=> 3-Sulfopyruvate + NADH + H+ (R07136, EC 1.1.1.37). Catalysed by malate dehydrogenase: DSC_12665.
* Glycerone phosphate <=> D-Fructose 1,6-bisphosphate. D-Fructose 1,6-bisphosphate <=> Glycerone phosphate + D-Glyceraldehyde 3-phosphate (R01068, EC 4.1.2.13). Catalysed by fructose-bisphosphate aldolase, class I: DSC_13105, DSC_00795.
* D-Fructose 1,6-bisphosphate => D-Fructose 6-phosphate. D-Fructose 1,6-bisphosphate + H2O <=> D-Fructose 6-phosphate + Orthophosphate (R00762, EC 3.1.3.11). Catalysed by fructose-1,6-bisphosphatase I: DSC_01610.
* D-Fructose 6-phosphate => D-Fructose 1,6-bisphosphate. ATP + D-Fructose 6-phosphate <=> ADP + D-Fructose 1,6-bisphosphate (R00756, EC 2.7.1.11). Catalysed by ATP-dependent phosphofructokinase / diphosphate-dependent phosphofructokinase: DSC_13660.
* L-Serine => 5,10-Methylenetetrahydromethanopterin. L-Serine + 5,6,7,8-Tetrahydromethanopterin <=> 5,10-Methylenetetrahydromethanopterin + Glycine + H2O (R09099, EC 2.1.2.1). Catalysed by glycine hydroxymethyltransferase: glyA.
* 2-Phospho-D-glycerate <=> 3-Phospho-D-glycerate (R01518, EC 5.4.2.12). Catalysed by 2,3-bisphosphoglycerate-independent phosphoglycerate mutase: DSC_15385.
* Pyruvate => Phosphoenolpyruvate. ATP + Pyruvate + H2O <=> AMP + Phosphoenolpyruvate + Orthophosphate (R00199, EC 2.7.9.2). Catalysed by pyruvate, water dikinase: DSC_08900.
* S-(Hydroxymethyl)glutathione => S-Formylglutathione. S-(Hydroxymethyl)glutathione + NAD+ <=> S-Formylglutathione + NADH + H+ (R06983, EC 1.1.1.284). Catalysed by S-(hydroxymethyl)glutathione dehydrogenase / alcohol dehydrogenase: DSC_00215.
* S-Formylglutathione => Formate. S-Formylglutathione + H2O <=> Formate + Glutathione (R00527, EC 3.1.2.12). Catalysed by S-formylglutathione hydrolase: DSC_00210.

[Compounds on the reference map, across all species]
CO2; Pyruvate; Acetyl-CoA; Acetate; Oxaloacetate; Glycine; Glyoxylate; Formate; L-Serine; Formaldehyde; Phosphoenolpyruvate; L-Tyrosine; D-Fructose 6-phosphate; Tetrahydrofolate; Glycerone phosphate; D-Glyceraldehyde 3-phosphate; Methanol; 5,10-Methylenetetrahydrofolate; (S)-Malate; Hydroxypyruvate; Glycerone; 3-Phospho-D-glycerate; D-Ribulose 5-phosphate; Methylamine; Acetyl phosphate; D-Xylulose 5-phosphate; CO; D-Glycerate; 2-Oxoadipate; D-Fructose 1,6-bisphosphate; Tyramine; Dimethylamine; Trimethylamine; Sulfoacetaldehyde; 2-Phospho-D-glycerate; Methanofuran; Coenzyme F420; Formylmethanofuran; O-Phospho-L-serine; S-Formylglutathione; N-Methyl-L-glutamate; Reduced coenzyme F420; Trimethylamine N-oxide; 5,6,7,8-Tetrahydromethanopterin; 5-Formyl-5,6,7,8-tetrahydromethanopterin; Methane; 3-Phosphonooxypyruvate; Coenzyme M; 2-(Methylthio)ethanesulfonate; 5,10-Methenyltetrahydromethanopterin; L-Malyl-CoA; 5,10-Methylenetetrahydromethanopterin; 5-Methyl-5,6,7,8-tetrahydromethanopterin; Coenzyme B; 5-Amino-6-(1-D-ribitylamino)uracil; Coenzyme M 7-mercaptoheptanoylthreonine-phosphate heterodisulfide; 3-Sulfopyruvate; D-arabino-Hex-3-ulose 6-phosphate; (2R)-O-Phospho-3-sulfolactate; (2R)-3-Sulfolactate; S-(Hydroxymethyl)glutathione; (R)-(Homo)2-citrate; 2-Oxopimelate; 2-Oxosuberate; 7-Oxoheptanoic acid; 7-Mercaptoheptanoic acid; 7-Mercaptoheptanoylthreonine; (-)-threo-Iso(homo)2-citrate; (R)-(Homo)3-citrate; (-)-threo-Iso(homo)3-citrate; 5-Methyl-H4SPT; Tetrahydrosarcinapterin; Coenzyme F420-3; Coenzyme F420-1; Coenzyme F420-0; 7,8-Didemethyl-8-hydroxy-5-deazariboflavin; (2S)-Lactyl-2-diphospho-5'-guanosine; (2S)-2-Phospholactate; cis-(Homo)2-aconitate; cis-(Homo)3-aconitate; gamma-Glutamyltyramine; (5-Formylfuran-3-yl)methyl phosphate; [5-(Aminomethyl)furan-3-yl]methyl phosphate; [5-(Aminomethyl)furan-3-yl]methyl diphosphate; (4-{4-[2-(gamma-L-Glutamylamino)ethyl]phenoxymethyl}furan-2-yl)methanamine; 5-Amino-5-(4-hydroxybenzyl)-6-(D-ribitylimino)-5,6-dihydrouracil; Dehydro coenzyme F420-0; Enolpyruvoyl-2-diphospho-5'-guanosine

The pathway described above: Methane metabolism - Pseudoxanthomonas spadix
KEGG pathway psd00680
Class: Metabolism > Energy metabolism

Methane is metabolized principally by methanotrophs and methanogens in the global carbon cycle. Methanotrophs consume methane as the only source of carbon, while methanogens produce methane as a metabolic byproduct. Methylotrophs, which are microorganisms that can obtain energy for growth by oxidizing one-carbon compounds, such as methanol and methane, are situated between methanotrophs and methanogens. Methanogens can obtain energy for growth by converting a limited number of substrates to methane under anaerobic conditions. Three types of methanogenic pathways are known: CO2 to methane, methanol to methane, and acetate to methane. Methanogens use 2-mercaptoethanesulfonate (CoM; coenzyme M) as the terminal methyl carrier in methanogenesis and have four enzymes for CoM biosynthesis. Coenzyme B-Coenzyme M heterodisulfide reductase (Hdr), requiring for the final reaction steps of methanogenic pathway, is divided into two types: cytoplasmic HdrABC in most methanogens and membrane-bound HdrED in Methanosarcina species. In methanotrophs and methyltrophs methane is oxidized to form formaldehyde, which is at the diverging point for further oxidation to CO2 for energy source and assimilation for biosynthesis. There are three pathways that convert formaldehyde to C2 or C3 compounds: serine pathway, ribulose monophosphate pathway, and xylulose monophosphate pathway. The first two pathways are found in prokaryotes and the third is found in yeast. As a special case of methylotrophs, various amines can be used as carbon sources in trimethylamine metabolism.

[Related pathways]
* Glycolysis / Gluconeogenesis; Pentose phosphate pathway; Glycine, serine and threonine metabolism; Lysine biosynthesis; Glyoxylate and dicarboxylate metabolism; Other carbon fixation pathways; Riboflavin metabolism; Folate biosynthesis; Nitrogen metabolism; Sulfur metabolism
